A KEGG organism pathway
Organism: Cellulomonas fengjieae (Prokaryotes > Bacteria > Actinomycetota > Cellulomonas)
Projected from a reference pathway through KEGG orthologs, so not all of it need apply to this organism.

## Reaction sequence 1 (genes listed for only part of it)
Step 1: D-Glucose 1-phosphate => ADP-glucose. ATP + D-Glucose 1-phosphate <=> Diphosphate + ADP-glucose (R00948, EC 2.7.7.27). Catalysed by glucose-1-phosphate adenylyltransferase: glgC (KG102_07575).
Step 2: ADP-glucose => Amylose. Reaction R02421. No gene is listed for this step.
Step 3: Amylose <=> Starch (R02110, EC 2.4.1.18). Catalysed by 1,4-alpha-glucan branching enzyme: glgB (KG102_04095).
Step 4: Starch => Maltodextrin. Starch + n H2O <=> (n+1) Maltodextrin (R11261, EC 3.2.1.68). Catalysed by isoamylase: glgX (KG102_04160), glgX (KG102_09900).
Step 5: Maltodextrin <=> 1-alpha-D-[(1->4)-alpha-D-Glucosyl](n-1)-alpha-D-glucopyranoside (R01824, EC 5.4.99.15). Catalysed by (1->4)-alpha-D-glucan 1-alpha-D-glucosylmutase: treY (KG102_09905).
Step 6: 1-alpha-D-[(1->4)-alpha-D-Glucosyl](n-1)-alpha-D-glucopyranoside => alpha,alpha-Trehalose. 1-alpha-D-[(1->4)-alpha-D-Glucosyl](n-1)-alpha-D-glucopyranoside + H2O <=> alpha,alpha-Trehalose + Maltodextrin (R11256, EC 3.2.1.141). Catalysed by maltooligosyltrehalose trehalohydrolase: treZ (KG102_09910).

## Reaction sequence 2
Step 1: Starch => D-Glucose 1-phosphate. Starch + Orthophosphate <=> Amylose + D-Glucose 1-phosphate (R02111, EC 2.4.1.1). Catalysed by glycogen phosphorylase: KG102_01215; 4-alpha-glucanotransferase: malQ (KG102_05885).
Step 2: D-Glucose 1-phosphate <=> D-Glucose 6-phosphate (R08639, EC 5.4.2.2). Catalysed by phosphoglucomutase: pgm (KG102_00905).

## Further reactions
- D-Glucose 1-phosphate => UDP-glucose. UTP + D-Glucose 1-phosphate <=> Diphosphate + UDP-glucose (R00289, EC 2.7.7.9). Catalysed by UTP--glucose-1-phosphate uridylyltransferase: galU (KG102_02815).
- D-Glucose => D-Glucose 6-phosphate. ATP + D-Glucose <=> ADP + D-Glucose 6-phosphate (R00299, EC 2.7.1.2). Catalysed by glucokinase: KG102_10280.
- D-Glucose 6-phosphate <=> D-Fructose 6-phosphate (R00771, EC 5.3.1.9). Catalysed by glucose-6-phosphate isomerase: pgi (KG102_05585).
- UDP-glucose + D-Glucose 6-phosphate => alpha,alpha'-Trehalose 6-phosphate. UDP-glucose + alpha-D-Glucose 6-phosphate <=> UDP + alpha,alpha'-Trehalose 6-phosphate (R02737, EC 2.4.1.15). Catalysed by trehalose 6-phosphate synthase: KG102_01995.
- alpha,alpha'-Trehalose 6-phosphate => alpha,alpha-Trehalose. alpha,alpha'-Trehalose 6-phosphate + H2O <=> alpha,alpha-Trehalose + Orthophosphate (R02778, EC 3.1.3.12). Catalysed by trehalose 6-phosphate phosphatase: otsB (KG102_01990).
- alpha,alpha-Trehalose => alpha,alpha'-Trehalose 6-phosphate. alpha,alpha-Trehalose + Protein N(pi)-phospho-L-histidine <=> alpha,alpha'-Trehalose 6-phosphate + Protein histidine (R02780, EC 2.7.1.201). Catalysed by sugar PTS system EIIA component: KG102_01020.
- D-Glucose 1-phosphate + ADP-glucose => alpha-Maltose 1-phosphate. ADP-glucose + D-Glucose 1-phosphate <=> ADP + alpha-Maltose 1-phosphate (R11530, EC 2.4.1.342). Catalysed by alpha-maltose-1-phosphate synthase: glgA (KG102_07580).
- alpha-Maltose 1-phosphate => Amylose. alpha-Maltose 1-phosphate + Amylose(n) <=> Orthophosphate + Amylose(n+2) (R09994, EC 2.4.99.16). Catalysed by starch synthase (maltosyl-transferring): KG102_04145.
- Cellulose => Cellobiose. Cellulose + H2O <=> Cellulose + Cellobiose (R02886, EC 3.2.1.91). Catalysed by cellulose 1,4-beta-cellobiosidase: KG102_08945.
- Cellobiose => D-Glucose. Cellobiose + H2O <=> 2 D-Glucose (R00306, EC 3.2.1.21). Catalysed by beta-glucosidase: KG102_01275, KG102_12515, KG102_17820; beta-glucosidase: KG102_04030.
- Cellobiose => D-Glucose 1-phosphate + D-Glucose. Cellobiose + Orthophosphate <=> D-Glucose 1-phosphate + D-Glucose (R00952, EC 2.4.1.20). Catalysed by cellobiose phosphorylase: KG102_17055.
- Cellulose => Cellodextrin. Cellulose + H2O <=> Cellulose + Cellodextrin (R11307, EC 3.2.1.4). Catalysed by endoglucanase: KG102_00115, KG102_06675, KG102_16265, KG102_16355, KG102_16440, KG102_16665.
- Cellodextrin => Cellobiose + D-Glucose. Cellodextrin + (n-2) H2O <=> (n-2) D-Glucose + Cellobiose (R02887, EC 3.2.1.21). Catalysed by beta-glucosidase: KG102_01275, KG102_12515, KG102_17820; beta-glucosidase: KG102_04030.
- Cellodextrin <=> Cellobiose (R11308, EC 3.2.1.4, 3.2.1.91). Catalysed by endoglucanase: KG102_00115, KG102_06675, KG102_16265, KG102_16355, KG102_16440, KG102_16665; cellulose 1,4-beta-cellobiosidase: KG102_08945.
- Starch <=> Dextrin + Maltose (R02112, EC 3.2.1.1, 3.2.1.133). Catalysed by alpha-amylase: KG102_11045; cyclomaltodextrinase / maltogenic alpha-amylase / neopullulanase: KG102_14335; maltose alpha-D-glucosyltransferase / alpha-amylase: treS (KG102_04140).
- Maltose => D-Glucose. Maltose + H2O <=> 2 D-Glucose (R00028, EC 3.2.1.20). Catalysed by alpha-glucosidase: KG102_11040.
- Maltose <=> alpha,alpha-Trehalose (R01557, EC 5.4.99.16). Catalysed by maltose alpha-D-glucosyltransferase / alpha-amylase: treS.
- Maltose => Maltose 6'-phosphate. Protein N(pi)-phospho-L-histidine + Maltose <=> Protein histidine + Maltose 6'-phosphate (R04111, EC 2.7.1.208). Catalysed by sugar PTS system EIIA component: KG102_01020.
- Maltose => D-Glucose + Amylose. Amylose + n D-Glucose <=> n Maltose (R05196, EC 2.4.1.25). Catalysed by 4-alpha-glucanotransferase: malQ.
- Maltose => alpha-Maltose 1-phosphate. ATP + Maltose <=> ADP + alpha-Maltose 1-phosphate (R09945, EC 2.7.1.175). Catalysed by maltokinase: KG102_04135.
- Dextrin => D-Glucose. Dextrin + H2O <=> D-Glucose + Dextrin (R01791, EC 3.2.1.10). Catalysed by oligo-1,6-glucosidase: KG102_04475.
- Cyclomaltodextrin => Maltodextrin. Cyclomaltodextrin + H2O <=> Maltodextrin (R03122, EC 3.2.1.54). Catalysed by cyclomaltodextrinase / maltogenic alpha-amylase / neopullulanase: KG102_14335.
- Maltodextrin => Maltose. Maltodextrin + H2O <=> Maltose (R11262, EC 3.2.1.1, 3.2.1.133). Catalysed by alpha-amylase: KG102_11045; cyclomaltodextrinase / maltogenic alpha-amylase / neopullulanase: KG102_14335; maltose alpha-D-glucosyltransferase / alpha-amylase: treS.
- Sucrose => D-Glucose + D-Fructose. Sucrose + H2O <=> D-Fructose + D-Glucose (R00801, EC 3.2.1.10, 3.2.1.20). Catalysed by oligo-1,6-glucosidase: KG102_04475; alpha-glucosidase: KG102_11040.
- D-Fructose => D-Fructose 6-phosphate. ATP + D-Fructose <=> ADP + D-Fructose 6-phosphate (R00760, EC 2.7.1.4). Catalysed by fructokinase: KG102_03375, KG102_03885.
- Sucrose <=> D-Fructose + D-Glucose 1-phosphate. Sucrose + Orthophosphate <=> D-Fructose + D-Glucose 1-phosphate (R00803, EC 2.4.1.7). Catalysed by sucrose phosphorylase: KG102_01140.
- Isomaltose => D-Glucose. Isomaltose + H2O <=> alpha-D-Glucose + D-Glucose (R01718, EC 3.2.1.10). Catalysed by oligo-1,6-glucosidase: KG102_04475.
- beta-D-Glucoside => D-Glucose. beta-D-Glucoside + H2O <=> D-Glucose + ROH (R03527, EC 3.2.1.21). Catalysed by beta-glucosidase: KG102_01275, KG102_12515, KG102_17820; beta-glucosidase: KG102_04030.

The pathway described above: Starch and sucrose metabolism - Cellulomonas fengjieae
KEGG pathway cfen00500
Class: Metabolism > Carbohydrate metabolism
